Vesicle trafficking > post-Golgi trafficking > vesicle tethering > HOPS/CORVET tethering complexes > component VPS33
Zea mays, MapMan bin assignment (PLAZA 5.0)

Identifier: 22.3.4.9.4
Parent bin: Vesicle trafficking > post-Golgi trafficking > vesicle tethering > HOPS/CORVET tethering complexes

Genes assigned to this bin (1):
- LOC100282554 (uncharacterized LOC100282554)
